L-phenylalanine biosynthesis in Zavarzinia aquatilis

Class: Amino-acid biosynthesis. Proteins placed by automatic annotation (unreviewed entries).

Sub-pathway: phenylpyruvate from prephenate
Step 1 of 1: prephenate dehydratase (EC 4.2.1.51). Genes: DKG74_15155 (A0A317E4M0)
  prephenate + H(+) = 3-phenylpyruvate + CO2 + H2O [RHEA:21648]
